Pathway: Folate transport and metabolism - Cavia porcellus (domestic guinea pig)
KEGG pathway cpoc04981
Organism: Cavia porcellus (domestic guinea pig) (Eukaryotes > Animals > Mammals > Rodents)
Genes are placed on KEGG's reference pathway by orthology. The organism may not use every step.
Class: Organismal Systems > Digestive system

[Genes]
Dhfr (100729225): dihydrofolate reductase [K00287; EC 1.5.1.3]
Mthfd1 (100734825): LOW QUALITY PROTEIN: C-1-tetrahydrofolate synthase, cytoplasmic [K00288; EC 1.5.1.5, 3.5.4.9, 6.3.4.3]
Bhmt (100724631): betaine--homocysteine S-methyltransferase 1 [K00544; EC 2.1.1.5]
Bhmt2 (100718920): S-methylmethionine--homocysteine S-methyltransferase BHMT2 [K00547; EC 2.1.1.10]
Mtr (100714133): methionine synthase [K00548; EC 2.1.1.13]
Tyms (100720541): thymidylate synthase [K00560; EC 2.1.1.45]
Shmt2 (100725949): serine hydroxymethyltransferase, mitochondrial [K00600; EC 2.1.2.1]
Shmt1 (100733584): serine hydroxymethyltransferase, cytosolic [K00600; EC 2.1.2.1]
Fpgs (100725303): folylpolyglutamate synthase, mitochondrial isoform X1 [K01930; EC 6.3.2.17]
Mthfs (101787293): 5-formyltetrahydrofolate cyclo-ligase [K01934; EC 6.3.3.2]
100718030: solute carrier organic anion transporter family member 1B3 [K05043]
100718313: solute carrier organic anion transporter family member 1B3-like [K05043]
100718591: solute carrier organic anion transporter family member 1B3-like [K05043]
100718861: solute carrier organic anion transporter family member 1B3-like [K05043]
100719136: LOW QUALITY PROTEIN: solute carrier organic anion transporter family member 1B3-like [K05043]
Abcc1 (100734674): multidrug resistance-associated protein 1 [K05665; EC 7.6.2.3]
Abcc2 (100718828): canalicular multispecific organic anion transporter 1 [K05666]
Abcc3 (100713825): canalicular multispecific organic anion transporter 2 isoform X1 [K05667]
Abcc5 (100723026): multidrug resistance-associated protein 5 isoform X1 [K05668]
Abcc4 (100727718): multidrug resistance-associated protein 4 [K05673]
100715503: ATP-binding cassette sub-family G member 2-like [K05681]
100715785: LOW QUALITY PROTEIN: ATP-binding cassette sub-family G member 2-like [K05681]
100716022: LOW QUALITY PROTEIN: ATP-binding cassette sub-family G member 2-like [K05681]
100716350: ATP-binding cassette sub-family G member 2-like isoform X1 [K05681]
100716581: ATP-binding cassette sub-family G member 2-like isoform X1 [K05681]
100716628: ATP-binding cassette sub-family G member 2-like isoform X1 [K05681]
100717137: ATP-binding cassette sub-family G member 2-like [K05681]
100717413: ATP-binding cassette sub-family G member 2-like [K05681]
100717692: ATP-binding cassette sub-family G member 2-like [K05681]
100719364: ATP-binding cassette sub-family G member 2-like [K05681]
100723442: ATP-binding cassette sub-family G member 2 isoform X2 [K05681]
Slc22a6 (100727206): solute carrier family 22 member 6 isoform X1 [K08203]
Slc22a8 (100731186): solute carrier family 22 member 8 [K08205]
Folr1 (100725439): folate receptor alpha [K13649]
Slco2b1 (100732070): solute carrier organic anion transporter family member 2B1 isoform X1 [K14352]
Folh1 (100712916): putative N-acetylated-alpha-linked acidic dipeptidase isoform X2 [K14592; EC 3.4.17.21]
Slc19a1 (100732901): LOW QUALITY PROTEIN: folate transporter 1 [K14609]
Slc46a1 (100726936): proton-coupled folate transporter [K14613]
Mthfr (100715703): methylenetetrahydrofolate reductase isoform X1 [K25004; EC 1.5.1.53]
